Organism: Quercus suber

Inferred computationally, by protein orthology, from the curated rice pathway; names of forms and residue numbers follow that pathway's proteins.

Steps (the source gives no order):

(1) leucopelargonidin+alpha-ketoglutarate+O2->pelargonidin+succinate+CO2+H2O
Inputs: leucopelargonidin + 2OG + O2
Outputs: pelargonidin + SUCCA + CO2 + H2O
Compartment: cytosol
Where:
  leucopelargonidin = cis-3,4-leucopelargonidin
  2OG = 2-oxoglutarate(2-)
  pelargonidin = pelargonidin chloride
  SUCCA = succinate(2-)

(2) Leucocyanidin oxygenase
Inputs: leucocyanidin + 2OG + O2
Outputs: cyanidin + SUCCA + CO2 + H2O
Compartment: cytosol
Enzyme or catalyst: gene-CFP56_15048, 2-oxoglutarate-dependent dioxygenase activity (EC 1.14.11)
Where:
  cyanidin = cyanidin cation

Participating genes (1): gene-CFP56_15048

Pathway: Anthocyanin biosynthesis (pelargonidin 3-O-glucoside, cyanidin 3-O-glucoside)
Plant Reactome R-QSU-1119440; GO: anthocyanin-containing compound biosynthetic process (GO:0009718)

Parent pathway: Secondary metabolism